Organism: Gavia stellata. Proteins placed by automatic annotation (unreviewed entries).

Member: cyclic pyranopterin monophosphate synthase (EC 4.6.1.17); GTP 3',8-cyclase (EC 4.1.99.22). Genes: N328_10937 (A0A093EYS5)
  (8S)-3',8-cyclo-7,8-dihydroguanosine 5'-triphosphate = cyclic pyranopterin phosphate + diphosphate [RHEA:49580]
  GTP + AH2 + S-adenosyl-L-methionine = (8S)-3',8-cyclo-7,8-dihydroguanosine 5'-triphosphate + 5'-deoxyadenosine + L-methionine + A + H(+) [RHEA:49576]
Other members. Genes: N328_10938 (A0A093EPC9)

Pathway: molybdopterin biosynthesis (cofactor biosynthesis) in Gavia stellata.
